7-cyano-7-deazaguanine biosynthesis in Vibrio vulnificus CMCP6

Class: Purine metabolism. Proteins placed by automatic annotation (unreviewed entries).

Member: 6-carboxytetrahydropterin synthase (EC 4.1.2.50). Genes: queD (VV1_2257, A0A3Q0L5C3)
  7,8-dihydroneopterin 3'-triphosphate + H2O = 6-carboxy-5,6,7,8-tetrahydropterin + triphosphate + acetaldehyde + 2 H(+) [RHEA:27966]
Member: 7-carboxy-7-deazaguanine synthase (EC 4.3.99.3). Genes: queE (VV1_2721, A0A3Q0L6D6)
  6-carboxy-5,6,7,8-tetrahydropterin + H(+) = 7-carboxy-7-carbaguanine + NH4(+) [RHEA:27974]
